Organism: Lactovum miscens. Proteins placed by automatic annotation (unreviewed entries).

Sub-pathway: FMN from riboflavin (ATP route)
Step 1 of 1: riboflavin kinase (EC 2.7.1.26); FAD synthase (EC 2.7.7.2). Genes: HNQ37_001704 (A0A841CB51)
  riboflavin + ATP = FMN + ADP + H(+) [RHEA:14357]
  FMN + ATP + H(+) = FAD + diphosphate [RHEA:17237]

Pathway: FMN biosynthesis (cofactor biosynthesis) in Lactovum miscens.
